MapMan bin: RNA processing > organelle machinery > RNA modification > A-to-I RNA editing
Species: Arabidopsis thaliana
Database: MapMan bin assignment (PLAZA 5.0)
Identifier: 16.11.3.4
Parent bin: RNA processing > organelle machinery > RNA modification
Child terms with annotated genes: RNA processing > organelle machinery > RNA modification > A-to-I RNA editing > chloroplast-tRNA adenosine deaminase (1)

RNA processing > organelle machinery > RNA modification > A-to-I RNA editing > chloroplast-tRNA adenosine deaminase (1):
TADA
